Urea degradation in Corynebacterium comes

Class: Nitrogen metabolism. Proteins placed by automatic annotation (unreviewed entries).

Sub-pathway: CO(2) and NH(3) from urea (urease route)
Step 1 of 1: urease (EC 3.5.1.5). Genes: ureB (CETAM_11950, A0A6B8VJS2), ureC (CETAM_11955, A0A6B8VNK7), ureA (CETAM_11945, A0A6B8VZI6)
  urea + 2 H2O + H(+) = hydrogencarbonate + 2 NH4(+) [RHEA:20557]
